One subsystem of EMBL GEMs Austwickia chelonae NBRC 105200, a genome-scale metabolic model of Austwickia chelonae NBRC 105200: 9 reactions and 4 genes.
The model file names no subsystems; reactions are grouped by the subsystem or pathway that their identifiers have in BiGG, VMH, KEGG or MetaCyc, so a group may be only a fragment of its pathway.

1. D-alanine-D-alanine dipeptidase, EC 3.4.13.22
   D-Alanyl-D-alanine + H2O -> 2 D-Alanine  (cytosol)
   Genes: WP_052024764.1

2. Murein D,D-endopeptidase (murein3px4p) (periplasm)
   H2O + Two disacharide linked murein units, tripeptide crosslinked tetrapeptide (A2pm->D-ala) (middle of chain) -> Two linked disacharide tetrapeptide and tripeptide murein units (uncrosslinked, middle of chain)  (periplasm)

3. Murein lytic transglycosylase (murein4p3p) (periplasm)
   Two linked disacharide tetrapeptide and tripeptide murein units (uncrosslinked, middle of chain) -> N-Acetyl-D-glucosamine(anhydrous)N-Acetylmuramyl-tripeptide + N-Acetyl-D-glucosamine(anhydrous)N-Acetylmuramyl-tetrapeptide  (periplasm)
   Genes: WP_081578144.1 or WP_081578155.1

4. N-Acetyl-D-glucosamine(anhydrous)N-Acetylmuramyl-tripeptide amidase (periplasm)
   N-Acetyl-D-glucosamine(anhydrous)N-Acetylmuramyl-tripeptide + H2O -> L-alanine-D-glutamate-meso-2,6-diaminoheptanedioate + N-Acetyl-D-glucosamine(anhydrous)N-Acetylmuramic acid  (periplasm)

5. GlcNAc-anhMurNAc transport in via proton symport (periplasm)
   N-Acetyl-D-glucosamine(anhydrous)N-Acetylmuramic acid [periplasm] + H+ [periplasm] -> N-Acetyl-D-glucosamine(anhydrous)N-Acetylmuramic acid [cytosol] + H+ [cytosol]

6. N-Acetyl-D-glucosamine(anhydrous)N-Acetylmuramyl beta -1,4-N-acetylglucosaminidase
   N-Acetyl-D-glucosamine(anhydrous)N-Acetylmuramic acid + H2O -> N-Acetyl-D-glucosamine + 1,6-anhydrous-N-Acetylmuramate  (cytosol)

7. N-acetylglucosamine kinase, EC 2.7.1.59
   N-Acetyl-D-glucosamine + ATP -> N-Acetyl-D-glucosamine 6-phosphate + ADP + H+  (cytosol)

8. 1,6-anhydrous-N-Acetylmuramate kinase
   1,6-anhydrous-N-Acetylmuramate + ATP + H2O -> N-acetylmuramate 6-phosphate + ADP + H+  (cytosol)
   Genes: WP_006504041.1

9. N-Acetyl-D-glucosamine(anhydrous)N-Acetylmuramyl-tetrapeptide amidase (periplasm)
   N-Acetyl-D-glucosamine(anhydrous)N-Acetylmuramyl-tetrapeptide + H2O -> L-alanine-D-glutamate-meso-2,6-diaminoheptanedioate-D-alanine + N-Acetyl-D-glucosamine(anhydrous)N-Acetylmuramic acid  (periplasm)

Genes: WP_052024764.1, WP_006504041.1, WP_081578144.1, WP_081578155.1

Subsystem: Murein Recycling